One subsystem of Gut microbiome atlas model msp_1436, a genome-scale metabolic model of unclassified Collinsella (metagenomic species pangenome msp_1436): 13 reactions.
The model file names no subsystems; reactions are grouped by the subsystem or pathway that their identifiers have in BiGG, VMH, KEGG or MetaCyc, so a group may be only a fragment of its pathway.

1. L-Arginine iminohydrolase, EC 3.5.3.6
   H2O + L-Arginine -> NH3 + Citrulline  (cytosol)

2. L-Arginine carboxy-lyase, EC 4.1.1.19
   L-Arginine + H+ -> CO2 + Agmatine  (cytosol)

3. Agmatine iminohydrolase, EC 3.5.3.12
   H2O + Agmatine -> NH3 + N-Carbamoylputrescine  (cytosol)

4. N-Carbamoylputrescine amidohydrolase, EC 3.5.1.53
   H2O + 2 H+ + N-Carbamoylputrescine -> CO2 + NH3 + Putrescine  (cytosol)

5. putrescine:pyruvate aminotransferase, EC 2.6.1.-
   Pyruvate + Putrescine <-> L-Alanine + 4-Aminobutanal  (cytosol)

6. N2-Acetyl-L-ornithine amidohydrolase, EC 3.5.1.14, 3.5.1.16
   H2O + N-Acetylornithine -> Acetate + Ornithine  (cytosol)

7. N2-Acetyl-L-ornithine:L-glutamate N-acetyltransferase, EC 2.3.1.35
   L-Glutamate + N-Acetylornithine <-> Ornithine + N-Acetyl-L-glutamate  (cytosol)

8. ATP:N-acetyl-L-glutamate 5-phosphotransferase, EC 2.7.2.8
   ATP + H+ + N-Acetyl-L-glutamate <-> ADP + n-acetylglutamyl-phosphate  (cytosol)

9. N-Acetyl-L-glutamate-5-semialdehyde:NADP+ 5-oxidoreductase, EC 1.2.1.38
   NADP + Phosphate + 2-Acetamido-5-oxopentanoate <-> NADPH + n-acetylglutamyl-phosphate  (cytosol)

10. N2-Acetyl-L-ornithine:2-oxoglutarate aminotransferase, EC 2.6.1.11
   2-Oxoglutarate + N-Acetylornithine <-> L-Glutamate + 2-Acetamido-5-oxopentanoate  (cytosol)

11. ATP:L-glutamate 5-phosphotransferase, EC 2.7.2.11
   ATP + L-Glutamate + H+ <-> ADP + L-Glutamyl 5-phosphate  (cytosol)

12. L-Glutamate-5-semialdehyde:NADP+ 5-oxidoreductase (phosphorylationg), EC 1.2.1.41
   NADP + Phosphate + L-Glutamate5-semialdehyde <-> NADPH + L-Glutamyl 5-phosphate  (cytosol)

13. Acetyl-CoA:L-glutamate N-acetyltransferase, EC 2.3.1.1
   Acetyl-CoA + L-Glutamate -> CoA + H+ + N-Acetyl-L-glutamate  (cytosol)

Subsystem: Arginine and proline metabolism